A KEGG organism pathway
Organism: Parasedimentitalea psychrophila (Prokaryotes > Bacteria > Alphaproteobacteria > Parasedimentitalea)
Derived from the reference map by orthology, which does not show that the pathway is active here.

## Reactions
5-Oxopentanoate <=> Glutarate. 5-Oxopentanoate + NAD+ + H2O <=> Glutarate + NADH + H+ (R02401, EC 1.2.1.20). Catalysed by succinate-semialdehyde dehydrogenase / glutarate-semialdehyde dehydrogenase: QPJ95_05230, QPJ95_06440.
Glutaryl-CoA => Crotonoyl-CoA. Glutaryl-CoA + Electron-transferring flavoprotein <=> Crotonoyl-CoA + Reduced electron-transferring flavoprotein + CO2 (R02488, EC 1.3.8.6). Catalysed by glutaryl-CoA dehydrogenase: QPJ95_19610.
Crotonoyl-CoA => (S)-3-Hydroxybutanoyl-CoA. (S)-3-Hydroxybutanoyl-CoA <=> Crotonoyl-CoA + H2O (R03026, EC 4.2.1.17). Catalysed by 3-hydroxyacyl-CoA dehydrogenase / enoyl-CoA hydratase / 3-hydroxybutyryl-CoA epimerase: QPJ95_23130.
(S)-3-Hydroxybutanoyl-CoA <=> Acetoacetyl-CoA. (S)-3-Hydroxybutanoyl-CoA + NAD+ <=> Acetoacetyl-CoA + NADH + H+ (R01975, EC 1.1.1.35). Catalysed by 3-hydroxyacyl-CoA dehydrogenase / enoyl-CoA hydratase / 3-hydroxybutyryl-CoA epimerase: QPJ95_23130.
Acetoacetyl-CoA => Acetyl-CoA. 2 Acetyl-CoA <=> CoA + Acetoacetyl-CoA (R00238, EC 2.3.1.9). Catalysed by acetyl-CoA C-acetyltransferase: QPJ95_23120, QPJ95_04470, QPJ95_04825, QPJ95_07180, QPJ95_08850.
L-Lysine <=> D-Lysine (R00460, EC 5.1.1.10). Catalysed by amino-acid racemase: alr (QPJ95_01760).
[Dihydrolipoyllysine-residue succinyltransferase] S-glutaryldihydrolipoyllysine => Glutaryl-CoA. Glutaryl-CoA + Enzyme N6-(dihydrolipoyl)lysine <=> CoA + [Dihydrolipoyllysine-residue succinyltransferase] S-glutaryldihydrolipoyllysine (R02571, EC 2.3.1.61). Catalysed by 2-oxoglutarate dehydrogenase E2 component (dihydrolipoamide succinyltransferase): odhB (QPJ95_04735).
Enzyme N6-(dihydrolipoyl)lysine => Enzyme N6-(lipoyl)lysine. Enzyme N6-(dihydrolipoyl)lysine + NAD+ <=> Enzyme N6-(lipoyl)lysine + NADH + H+ (R07618, EC 1.8.1.4). Catalysed by dihydrolipoyl dehydrogenase: lpdA (QPJ95_04745), lpdA (QPJ95_17045).
(S)-5-Amino-3-oxohexanoic acid => Acetoacetate + L-3-Aminobutyryl-CoA. (S)-5-Amino-3-oxohexanoic acid + Acetyl-CoA <=> L-3-Aminobutyryl-CoA + Acetoacetate (R10564, EC 2.3.1.247). Catalysed by 3-keto-5-aminohexanoate cleavage enzyme: QPJ95_11510.
L-Lysine => N6-(L-1,3-Dicarboxypropyl)-L-lysine. N6-(L-1,3-Dicarboxypropyl)-L-lysine + NAD+ + H2O <=> L-Lysine + 2-Oxoglutarate + NADH + H+ (R00715, EC 1.5.1.7). Catalysed by saccharopine dehydrogenase (NAD+, L-lysine forming): QPJ95_09065.
D-Lysine <=> 6-Amino-2-oxohexanoate. D-Lysine + 2-Oxo acid <=> 6-Amino-2-oxohexanoate + D-Amino acid (R02851, EC 2.6.1.21). Catalysed by D-alanine transaminase: QPJ95_09720.
4-Trimethylammoniobutanal => 4-Trimethylammoniobutanoate. 4-Trimethylammoniobutanal + NAD+ + H2O <=> 4-Trimethylammoniobutanoate + NADH + H+ (R03283, EC 1.2.1.3). Catalysed by aldehyde dehydrogenase (NAD+): QPJ95_22090, QPJ95_07105, QPJ95_08910, QPJ95_09010.
4-Trimethylammoniobutanoate => Carnitine. 4-Trimethylammoniobutanoate + 2-Oxoglutarate + Oxygen <=> Carnitine + Succinate + CO2 (R02397, EC 1.14.11.1). Catalysed by gamma-butyrobetaine dioxygenase: QPJ95_08770.

The pathway described above: Lysine degradation - Parasedimentitalea psychrophila
KEGG pathway ppso00310
Class: Metabolism > Amino acid metabolism
